Phospholipid biosynthesis in Neochlamydia S13

Genome GCF_000648235.2 (Chlamydiota); 5 of 8 orthologous groups present.

- PlsC, 1-acyl-sn-glycerol-3-phosphate acyltransferase (COG0204; EC 2.3.1.51): TY21_RS03570 (WP_232044400.1, 910 aa), TY21_RS07160 (WP_042243918.1, 213 aa), TY21_RS08885 (WP_042240293.1, 598 aa)
  a 1-acyl-sn-glycero-3-phosphate + an acyl-CoA = a 1,2-diacyl-sn-glycero-3-phosphate + CoA
- CdsA, CDP-diglyceride synthetase (COG0575; EC 2.7.7.41): TY21_RS07105 (WP_042239932.1, 284 aa)
  a 1,2-diacyl-sn-glycero-3-phosphate + CTP + H(+) = a CDP-1,2-diacyl-sn-glycerol + diphosphate
- Cls, Phosphatidylserine/phosphatidylglycerophosphate/cardiolipin synthase (COG1502; EC 2.7.8.8): TY21_RS05190 (WP_052354642.1, 349 aa)
  a CDP-1,2-diacyl-sn-glycerol + L-serine = a 1,2-diacyl-sn-glycero-3-phospho-L-serine + CMP + H(+)
- Psd, Phosphatidylserine decarboxylase (COG0688; EC 4.1.1.65): TY21_RS08710 (WP_042241681.1, 303 aa)
  a 1,2-diacyl-sn-glycero-3-phospho-L-serine + H(+) = a 1,2-diacyl-sn-glycero-3-phosphoethanolamine + CO2
- PgsA, Phosphatidylglycerophosphate synthase (COG0558; EC 2.7.8.5): TY21_RS01550 (WP_042243015.1, 200 aa), TY21_RS06755 (WP_042241997.1, 169 aa)
  a CDP-1,2-diacyl-sn-glycerol + sn-glycerol 3-phosphate = a 1,2-diacyl-sn-glycero-3-phospho-(1'-sn-glycero-3'-phosphate) + CMP + H(+)
Not found in this genome: PlsB (COG2937), PgpA (COG1267), PgpB (COG0671)
